76258.3 (emmamglass/ProbioticsAndWomensHealth): Steroid hormone biosynthesis
Organism: Vibrio rumoiensis
9 reactions and 3 genes.
The model file names no subsystems; reactions are grouped by the subsystem or pathway that their identifiers have in BiGG, VMH, KEGG or MetaCyc, so a group may be only a fragment of its pathway.
Identifiers like vir:X953_15095 are KEGG genes, often of other species, which seem to stand in for this genome's matching genes.

1. Estrone 3-sulfate sulfohydrolase (rxn02798_c), EC 3.1.6.1, 3.1.6.2
   Estrone 3-sulfate + H2O => Estrone + Sulfate + H+  (cytosol)
   Genes: vir:X953_15095 or meku:HUW50_24125

2. 11-Deoxycortisol delta5-delat4-isomerase (rxn03317_c), EC 1.1.1.145, 5.3.3.1
   Cortodoxone + NADH + H+ <=> 17alpha,21-Dihydroxypregnenolone + NAD  (cytosol)
   Genes: dia:Dtpsy_2390

3. 3Beta-Hydroxyandrost-5-En-17-One:Nad+ 3-Oxidoreductase/Delta5-Delta-4 Isomerase (rxn01337_c), EC 1.1.1.145, 5.3.3.1
   DHA + NAD <=> Androstenedione + NADH + H+  (cytosol)
   Genes: dia:Dtpsy_2390

4. Testosterone delta5-delat4-isomerase (rxn01809_c), EC 1.1.1.145, 5.3.3.1
   Testosterone + NADH + H+ <=> Androstenediol + NAD  (cytosol)
   Genes: dia:Dtpsy_2390

5. 16alpha-Hydroxyandrost-4-ene-3,17-dione delta5-delat4-isomerase (rxn03198_c), EC 1.1.1.145, 5.3.3.1
   4-Androsten-16alpha-ol-3,17-dione + NADH + H+ <=> 16alpha-Hydroxydehydroepiandrosterone + NAD  (cytosol)
   Genes: dia:Dtpsy_2390

6. Pregnenolone:NAD+ 3-oxidoreductase (rxn01586_c), EC 1.1.1.145, 5.3.3.1
   Pregnenolone + NAD <=> Progesterone + NADH + H+  (cytosol)
   Genes: dia:Dtpsy_2390

7. Cortisol delta5-delat4-isomerase (rxn02038_c), EC 1.1.1.145, 5.3.3.1
   Cortisol + NADH + H+ <=> 11beta,17alpha,21-Trihydroxypregnenolone + NAD  (cytosol)
   Genes: dia:Dtpsy_2390

8. 21-Hydroxypregnenolone:NAD+ 3-oxidoreductase (rxn02905_c), EC 1.1.1.145, 5.3.3.1
   21-Hydroxypregnenolone + NAD <=> DOC + NADH + H+  (cytosol)
   Genes: dia:Dtpsy_2390

9. 17alpha-Hydroxypregnenolone:NAD+ 3-oxidoreductase (rxn02385_c), EC 1.1.1.145, 5.3.3.1
   17alpha-Hydroxypregnenolone + NAD <=> 17alpha-Hydroxyprogesterone + NADH + H+  (cytosol)
   Genes: dia:Dtpsy_2390